Malonyl-CoA biosynthesis in Actinoallomurus bryophytorum

Class: Lipid metabolism. Proteins placed by automatic annotation (unreviewed entries).

Sub-pathway: malonyl-CoA from acetyl-CoA
Step 1 of 1: acetyl-CoA carboxytransferase (EC 2.1.3.15). Genes: accA (FB559_6595, A0A543CUZ0)
  N(6)-carboxybiotinyl-L-lysyl-[protein] + acetyl-CoA = N(6)-biotinyl-L-lysyl-[protein] + malonyl-CoA [RHEA:54728]
